Organism: Hymenobacter elongatus. Proteins placed by automatic annotation (unreviewed entries).

Sub-pathway: D-glyceraldehyde 3-phosphate and beta-D-fructose 6-phosphate from D-ribose 5-phosphate and D-xylulose 5-phosphate (non-oxidative stage)
Step 2 of 3: transaldolase (EC 2.2.1.2). Genes: tal (E5J99_17040, A0A4Z0PGS6), fsa (E5J99_12640, A0A4Z0PK99)
  D-sedoheptulose 7-phosphate + D-glyceraldehyde 3-phosphate = D-erythrose 4-phosphate + beta-D-fructose 6-phosphate [RHEA:17053]

Pathway: pentose phosphate pathway (carbohydrate degradation) in Hymenobacter elongatus.
